Oxidative phosphorylation in Lachancea fermentati
Subsystem of Lachancea_fermentati (Yeast-Species-GEMs, models), a genome-scale metabolic model of Lachancea fermentati. It holds 10 reactions and 55 genes.

- ADP [mitochondrion] + 3 H+ [cytoplasm] + phosphate [mitochondrion] -> ATP [mitochondrion] + 2 H+ [mitochondrion] + H2O [mitochondrion]. ATP synthase (EC 3.6.3.14), encoded by (A0A1G4M8D7_LACFM and A0A1G4MCX1_LACFM and A0A1G4MAE4_LACFM and A0A1G4MFL1_LACFM and A0A1G4MBP1_LACFM and A0A1G4MEF8_LACFM and A0A1G4MIZ9_LACFM and A0A1G4M9S9_LACFM and A0A1G4M6A2_LACFM and A0A1G4MIN5_LACFM and A0A1G4MC48_LACFM) or (A0A1G4M8D7_LACFM and A0A1G4MCX1_LACFM and A0A1G4MAE4_LACFM and A0A1G4MFL1_LACFM and A0A1G4MEF8_LACFM and A0A1G4MIZ9_LACFM and A0A1G4M9S9_LACFM and A0A1G4M6A2_LACFM and A0A1G4MIN5_LACFM and A0A1G4MC48_LACFM and A0A1G4MKI2_LACFM) or (A0A1G4M8D7_LACFM and A0A1G4MCX1_LACFM and A0A1G4MAE4_LACFM and A0A1G4MFL1_LACFM and A0A1G4MBP1_LACFM and A0A1G4MEF8_LACFM and A0A1G4MH00_LACFM and A0A1G4MIZ9_LACFM and A0A1G4M9S9_LACFM and A0A1G4MD65_LACFM and A0A1G4M6A2_LACFM and A0A1G4MJ31_LACFM and A0A1G4MA21_LACFM and A0A1G4MIN5_LACFM and A0A1G4MC48_LACFM).
- ATP [cytoplasm] + H2O [cytoplasm] -> ADP [cytoplasm] + H+ [extracellular] + phosphate [cytoplasm]. ATPase, cytosolic (EC 3.6.1.5, 3.6.3.6), encoded by A0A1G4MIA2_LACFM.
- farnesyl diphosphate + ferroheme b + H2O -> diphosphate + heme o in the mitochondrion. Heme O synthase (EC 2.5.1.-), encoded by A0A1G4MHF5_LACFM.
- diphosphate + H2O -> H+ + 2 phosphate in the cytoplasm. inorganic diphosphatase (EC 3.6.1.1), encoded by A0A1G4M9W8_LACFM.
- diphosphate + H2O -> H+ + 2 phosphate in the mitochondrion. inorganic diphosphatase (EC 3.6.1.1), encoded by A0A1G4MHC1_LACFM.
- succinate + ubiquinone-6 <-> fumarate + ubiquinol-6 in the mitochondrion. succinate dehydrogenase (ubiquinone-6) (EC 1.3.5.1), encoded by A0A1G4MJS7_LACFM and A0A1G4M6X1_LACFM and A0A1G4MA09_LACFM and A0A1G4MBC6_LACFM.
- ATP [cytoplasm] + H+ [cytoplasm] + H2O [cytoplasm] -> ADP [cytoplasm] + 2 H+ [Golgi] + phosphate [cytoplasm]. V-ATPase, Golgi (EC 3.1.-.-, 3.6.3.14), encoded by (A0A1G4MBX5_LACFM and A0A1G4M7L9_LACFM and A0A1G4MFH9_LACFM and A0A1G4MG64_LACFM and A0A1G4MKS7_LACFM and A0A1G4M6N7_LACFM and A0A1G4MFL6_LACFM and A0A1G4MAJ8_LACFM and A0A1G4M6D5_LACFM and A0A1G4MJ48_LACFM and A0A1G4MC45_LACFM and A0A1G4M959_LACFM and A0A1G4M8F6_LACFM) or (A0A1G4MBX5_LACFM and A0A1G4M7L9_LACFM and A0A1G4MFH9_LACFM and A0A1G4MG64_LACFM and A0A1G4MKS7_LACFM and A0A1G4M6N7_LACFM and A0A1G4MFL6_LACFM and A0A1G4MAJ8_LACFM and A0A1G4M6D5_LACFM and A0A1G4MCW3_LACFM and A0A1G4MC45_LACFM and A0A1G4M959_LACFM and A0A1G4M8F6_LACFM).
- ATP [cytoplasm] + H+ [cytoplasm] + H2O [cytoplasm] -> ADP [cytoplasm] + 2 H+ [vacuole] + phosphate [cytoplasm]. V-ATPase, vacuole (EC 3.1.-.-, 3.6.3.14), encoded by (A0A1G4MBX5_LACFM and A0A1G4M7L9_LACFM and A0A1G4MFH9_LACFM and A0A1G4MG64_LACFM and A0A1G4MKS7_LACFM and A0A1G4M6N7_LACFM and A0A1G4MFL6_LACFM and A0A1G4MAJ8_LACFM and A0A1G4M6D5_LACFM and A0A1G4MJ48_LACFM and A0A1G4MC45_LACFM and A0A1G4M959_LACFM and A0A1G4M8F6_LACFM) or (A0A1G4MBX5_LACFM and A0A1G4M7L9_LACFM and A0A1G4MFH9_LACFM and A0A1G4MG64_LACFM and A0A1G4MKS7_LACFM and A0A1G4M6N7_LACFM and A0A1G4MFL6_LACFM and A0A1G4MAJ8_LACFM and A0A1G4M6D5_LACFM and A0A1G4MCW3_LACFM and A0A1G4MC45_LACFM and A0A1G4M959_LACFM and A0A1G4M8F6_LACFM).
- ferrocytochrome c [mitochondrion] + 1.266 H+ [mitochondrion] + 0.25 oxygen [mitochondrion] -> ferricytochrome c [mitochondrion] + 0.633 H+ [cytoplasm] + 0.5 H2O [mitochondrion]. ferrocytochrome-c:oxygen oxidoreductase (EC 1.9.3.1), encoded by (A0A1G4MDF3_LACFM and A0A1G4M8P5_LACFM and A0A1G4MBB4_LACFM and A0A1G4M6M8_LACFM and A0A1G4MA51_LACFM and A0A1G4MD79_LACFM and A0A1G4MCR9_LACFM and A0A1G4MDX0_LACFM) or (A0A1G4MDF3_LACFM and A0A1G4M8P5_LACFM and A0A1G4MBB4_LACFM and A0A1G4M6M8_LACFM and A0A1G4MAB2_LACFM and A0A1G4MD79_LACFM and A0A1G4MCR9_LACFM and A0A1G4MDX0_LACFM).
- 2 ferricytochrome c [mitochondrion] + 1.266 H+ [mitochondrion] + ubiquinol-6 [mitochondrion] -> 2 ferrocytochrome c [mitochondrion] + 2.532 H+ [cytoplasm] + ubiquinone-6 [mitochondrion]. ubiquinol:ferricytochrome c reductase (EC 1.10.2.2), encoded by A0A1G4MIS5_LACFM and A0A1G4MGK0_LACFM and A0A1G4MFZ8_LACFM and A0A1G4M8P5_LACFM and A0A1G4MDB2_LACFM and A0A1G4M768_LACFM and A0A1G4MKM7_LACFM and A0A1G4MEQ5_LACFM and A0A1G4MLF0_LACFM.